MapMan bin: Cell cycle organisation > organellar DNA replication > DNA recombination
Species: Allium sativum
Database: MapMan bin assignment (PLAZA 5.0)
Identifier: 13.5.7
Parent bin: Cell cycle organisation > organellar DNA replication
Child terms with annotated genes: Cell cycle organisation > organellar DNA replication > DNA recombination > recombination mediator (Whirly) (3); Cell cycle organisation > organellar DNA replication > DNA recombination > recombination mediator (RAD52) (4); Cell cycle organisation > organellar DNA replication > DNA recombination > Holliday junction resolvase (MOC1) (2)

Cell cycle organisation > organellar DNA replication > DNA recombination > recombination mediator (Whirly) (3):
- Asa5G00692
- Asa5G05345
- Asa7G01402

Cell cycle organisation > organellar DNA replication > DNA recombination > recombination mediator (RAD52) (4):
- Asa0G02083
- Asa0G02084
- Asa5G02995
- Asa5G03656

Cell cycle organisation > organellar DNA replication > DNA recombination > Holliday junction resolvase (MOC1) (2):
Asa2G00108, Asa2G03393
